Organism: Oryza meridionalis

Inferred computationally, by protein orthology, from the curated rice pathway; names of forms and residue numbers follow that pathway's proteins.

Steps (the source gives no order; links and order are inferred where one step's product is used by another):

Step 1. Sedoheptulose-bisphosphatase
H2O + D-sedoheptulose-1,7-bisphosphate -> Pi + D-sedoheptulose-7-phosphate
Compartment: plastid stroma
Enzyme or catalyst: OMERI04G05020, sedoheptulose-bisphosphatase activity (EC 3.1.3.37)
Where:
  D-sedoheptulose-1,7-bisphosphate = sedoheptulose 1,7-bisphosphate(4-)
  D-sedoheptulose-7-phosphate = sedoheptulose 7-phosphate(2-)
Followed by: step 2

Step 2. Transketolase
D-glyceraldehyde-3-phosphate + D-sedoheptulose-7-phosphate -> D-ribose-5-phosphate + D-xylulose-5-phosphate
Compartment: plastid stroma
Enzyme or catalyst: OMERI06G02010, transketolase activity (EC 2.2.1.1)
Where:
  D-glyceraldehyde-3-phosphate = glyceraldehyde 3-phosphate
  D-ribose-5-phosphate = aldehydo-D-ribose 5-phosphate
Followed by: step 12, step 3

Step 3. Ribose 5-phosphate epimerase
D-ribose-5-phosphate -> D-ribulose-5-phosphate
Compartment: plastid stroma
Enzyme or catalyst: Ribose-5-phosphate isomerase, ribose-5-phosphate isomerase activity (EC 5.3.1.6)
Where:
  Ribose-5-phosphate isomerase = any of OMERI03G33510, OMERI07G03430, OMERI04G06240
Followed by: step 4

Step 4. Phosphoribulokinase
D-ribulose-5-phosphate + ATP -> D-ribulose-1,5-bisphosphate + ADP
Compartment: plastid stroma
Enzyme or catalyst: OMERI02G27970, phosphoribulokinase activity (EC 2.7.1.19)
Where:
  D-ribulose-1,5-bisphosphate = D-ribose 1,5-bisphosphate
Followed by: step 5

Step 5. Ribulose-bisphosphate carboxylase
D-ribulose-1,5-bisphosphate + CO2 + H2O -> 3PG + H+
Compartment: plastid stroma
Enzyme or catalyst: ribulose bisphosphate carboxylase, ribulose-bisphosphate carboxylase activity (EC 4.1.1.39)
Where:
  3PG = 3-phosphonato-D-glycerate(3-)
  ribulose bisphosphate carboxylase = any of RBCS
Followed by: step 6

Step 6. 1,3-bisphospho-D-glycerate + ADP <=> 3-phosphoglycerate + ATP
3PG + ATP -> ADP + 1,3-Bisphospho-D-glycerate
Compartment: plastid stroma
Enzyme or catalyst: phosphoglycerate kinase, phosphoglycerate kinase activity (EC 2.7.2.3)
Where:
  1,3-Bisphospho-D-glycerate = 3-phosphonato-D-glyceroyl phosphate(4-)
  phosphoglycerate kinase = any of OMERI01G30840, OMERI02G06140, OMERI06G24440
Follows, from another pathway: D-glyceraldehyde 3-phosphate + NAD+ + orthophosphate <=> 1,3-bisphospho-D-glycerate + NADH + H+ [cytosol]
Followed by: step 7

Step 7. Glyceraldehyde-3-phosphate dehydrogenase (NAD(P)) (phosphorylating)
1,3-Bisphospho-D-glycerate + NAD(P)H -> D-glyceraldehyde-3-phosphate + NAD(P)+ + Pi
Compartment: plastid stroma
Enzyme or catalyst: OMERI04G13220, glyceraldehyde-3-phosphate dehydrogenase (phosphorylating, [NAD(P)+] ) activity (EC 1.2.1.59)
Where:
  NAD(P)H = any of NADH, NADPH
  NAD(P)+ = any of NAD+, NADP+
Follows, from another pathway: 1,3-bisphospho-D-glycerate + ADP <=> 3-phosphoglycerate + ATP [cytosol]
Followed by: step 2, step 8, step 9, step 11

Step 8. D-glyceraldehyde 3-phosphate <=> dihydroxyacetone phosphate
D-glyceraldehyde-3-phosphate -> DHAP
Compartment: plastid stroma
Enzyme or catalyst: OMERI09G13150, triose-phosphate isomerase activity (EC 5.3.1.1)
Where:
  DHAP = glycerone phosphate(2-)
Follows, from another pathway: Fructose 1,6-bisphosphate <=> dihydroxyacetone phosphate + glyceraldehyde 3-phosphate [cytosol]
Followed by: step 9

Step 9. Fructose 1,6-bisphosphate <=> dihydroxyacetone phosphate + glyceraldehyde 3-phosphate
DHAP + D-glyceraldehyde-3-phosphate -> D-Fructose 1,6-bisphosphate
Compartment: plastid stroma
Enzyme or catalyst: fructose-bisphospate aldolase, fructose-bisphosphate aldolase activity (EC 4.1.2.13)
Where:
  D-Fructose 1,6-bisphosphate = beta-D-fructofuranose 1,6-bisphosphate(4-)
  fructose-bisphospate aldolase = any of OMERI06G11620, OMERI01G38010, OMERI05G13750, OMERI08G01600
Follows, from another pathway: D-glyceraldehyde 3-phosphate + NAD+ + orthophosphate <=> 1,3-bisphospho-D-glycerate + NADH + H+ [cytosol]
Followed by: step 10

Step 10. Fructose-bisphosphatase
D-Fructose 1,6-bisphosphate + H2O -> Fru(6)P + Pi
Compartment: plastid stroma
Enzyme or catalyst: fructose-1,6-bisphosphatase, fructose 1,6-bisphosphate 1-phosphatase activity (EC 3.1.3.11)
Where:
  Fru(6)P = D-fructofuranose 6-phosphate(2-)
  fructose-1,6-bisphosphatase = any of OMERI03G11110, OMERI06G23800
Follows, from another pathway: Fructose 1,6-bisphosphate <=> dihydroxyacetone phosphate + glyceraldehyde 3-phosphate [cytosol]
Followed by: step 11

Step 11. Transketolase
Fru(6)P + D-glyceraldehyde-3-phosphate -> D-xylulose-5-phosphate + D-erythrose-4-phosphate
Compartment: plastid stroma
Enzyme or catalyst: OMERI06G02010, transketolase activity (EC 2.2.1.1)
Followed by: step 12

Step 12. ribulose phosphate 3-epimerase
D-xylulose-5-phosphate -> D-ribulose-5-phosphate
Compartment: plastid stroma
Enzyme or catalyst: OMERI07G04830, D-ribulose-phosphate 3-epimerase activity (EC 5.1.3.1)
Followed by: step 4

Participating genes (19): OMERI01G30840, OMERI01G38010, OMERI02G06140, OMERI02G27970, OMERI03G11110, OMERI03G33510, OMERI04G05020, OMERI04G06240, OMERI04G13220, OMERI05G13750, OMERI06G02010, OMERI06G11620, OMERI06G23800, OMERI06G24440, OMERI07G03430, OMERI07G04830, OMERI08G01600, OMERI09G13150, RBCS

Name of the pathway: Calvin cycle
Plant Reactome R-OME-1119519; GO: reductive pentose-phosphate cycle (GO:0019253)

Part of: Carbohydrate metabolism